Pathway: RNA degradation - Roseovarius faecimaris
KEGG pathway rom03018
Organism: Roseovarius faecimaris (Prokaryotes > Bacteria > Alphaproteobacteria > Roseovarius)
Derived from the reference map by orthology, which does not show that the pathway is active here.
Class: Genetic Information Processing > Folding, sorting and degradation

The correct processing, quality control and turnover of cellular RNA molecules are critical to many aspects in the expression of genetic information. In eukaryotes, two major pathways of mRNA decay exist and both pathways are initiated by poly(A) shortening of the mRNA. In the 5' to 3' pathway, this is followed by decapping which then permits the 5' to 3' exonucleolytic degradation of transcripts. In the 3' to 5' pathway, the exosome, a large multisubunit complex, plays a key role. The exosome exists in archaeal cells, too. In bacteria, endoribonuclease E, a key enzyme involved in RNA decay and processing, organizes a protein complex called degradosome. RNase E or R interacts with the phosphate-dependent exoribonuclease polynucleotide phosphorylase, DEAD-box helicases, and additional factors in the RNA-degrading complex.

## Genes
- EI983_17145: RNA pyrophosphohydrolase [K08311; EC 3.6.1.-]
- EI983_08490: Rne/Rng family ribonuclease [K08300; EC 3.1.26.12]
- EI983_08005: phosphopyruvate hydratase [K01689; EC 4.2.1.11]
- pnp (EI983_00615): polyribonucleotide nucleotidyltransferase [K00962; EC 2.7.7.8]
- EI983_08020: DEAD/DEAH box helicase [K11927; EC 5.6.2.7]
- rnr (EI983_17510): ribonuclease R [K12573; EC 3.1.13.1]
- recQ (EI983_17760): DNA helicase RecQ [K03654; EC 5.6.2.4]
- EI983_18510: transcription termination factor Rho [K03628]
- EI983_06905: ribonuclease J [K12574; EC 3.1.-.-]
- dnaK (EI983_18220): molecular chaperone DnaK [K04043]
- groL (EI983_06145): chaperonin GroEL [K04077; EC 5.6.1.7]
- groL (EI983_13435): chaperonin GroEL [K04077; EC 5.6.1.7]
- EI983_09135: RNA chaperone Hfq [K03666]
- EI983_05745: RNA degradosome polyphosphate kinase [K00937; EC 2.7.4.1]
- ppk2 (EI983_12250): polyphosphate kinase 2 [K22468; EC 2.7.4.34]
- ppk2 (EI983_07815): polyphosphate kinase 2 [K22468; EC 2.7.4.34]
- ppk2 (EI983_05860): polyphosphate kinase 2 [K22468; EC 2.7.4.34]
- EI983_18370: CCA tRNA nucleotidyltransferase [K00970; EC 2.7.7.19]
